A KEGG organism pathway
Organism: Rousettus aegyptiacus (Egyptian rousette) (Eukaryotes > Animals > Mammals > Chiroptera)
Derived from the reference map by orthology, which does not show that the pathway is active here.

Reaction sequence 1:
Step 1: Uracil <=> 5,6-Dihydrouracil. 5,6-Dihydrouracil + NADP+ <=> Uracil + NADPH + H+ (R00978, EC 1.3.1.2). Catalysed by dihydropyrimidine dehydrogenase (NADP+): DPYD (107517295).
Step 2: 5,6-Dihydrouracil <=> 3-Ureidopropionate. 5,6-Dihydrouracil + H2O <=> 3-Ureidopropionate (R02269, EC 3.5.2.2). Catalysed by dihydropyrimidinase: DPYS (107512203).
Step 3: 3-Ureidopropionate <=> beta-Alanine. 3-Ureidopropionate + H2O <=> beta-Alanine + CO2 + Ammonia (R00905, EC 3.5.1.6). Catalysed by beta-ureidopropionase: UPB1 (107500681).
Step 4: New starting compound: Thymine => (R)-5,6-Dihydrothymine. (R)-5,6-Dihydrothymine + NADP+ <=> Thymine + NADPH + H+ (R01415, EC 1.3.1.2). Catalysed by dihydropyrimidine dehydrogenase (NADP+): DPYD.
Step 5: (R)-5,6-Dihydrothymine => (R)-3-Ureidoisobutyrate. (R)-5,6-Dihydrothymine + H2O <=> (R)-3-Ureidoisobutyrate (R03055, EC 3.5.2.2). Catalysed by dihydropyrimidinase: DPYS.
Step 6: (R)-3-Ureidoisobutyrate => (R)-3-Amino-2-methylpropanoate. (R)-3-Ureidoisobutyrate + H2O <=> (R)-3-Amino-2-methylpropanoate + CO2 + Ammonia (R04666, EC 3.5.1.6). Catalysed by beta-ureidopropionase: UPB1.

Reaction sequence 2 (genes listed for only part of it):
Step 1: Propanoyl-CoA <=> Propenoyl-CoA. Electron-transferring flavoprotein + Propanoyl-CoA <=> Reduced electron-transferring flavoprotein + Propenoyl-CoA (R04432, EC 1.3.8.1). Catalysed by butyryl-CoA dehydrogenase: ACADS (107501257). Alternatively: Propanoyl-CoA + Oxygen <=> Propenoyl-CoA + Hydrogen peroxide (R12356, EC 1.3.3.6). Catalysed by acyl-CoA oxidase: ACOX3 (107501215), ACOX1 (107501445).
Step 2: Propenoyl-CoA <=> 3-Hydroxypropionyl-CoA. 3-Hydroxypropionyl-CoA <=> Propenoyl-CoA + H2O (R03045, EC 4.2.1.17). Catalysed by enoyl-CoA hydratase: ECHS1 (107517164); enoyl-CoA hydratase / 3-hydroxyacyl-CoA dehydrogenase / 3,2-trans-enoyl-CoA isomerase: EHHADH (107518255); enoyl-CoA hydratase / long-chain 3-hydroxyacyl-CoA dehydrogenase: HADHA (107498535).
Step 3: 3-Hydroxypropionyl-CoA <=> 3-Hydroxypropanoate. 3-Hydroxypropanoate + CoA <=> 3-Hydroxypropionyl-CoA + H2O (R03158, EC 3.1.2.4). Catalysed by 3-hydroxyisobutyryl-CoA hydrolase: HIBCH (107511692).
Step 4: 3-Hydroxypropanoate <=> 3-Oxopropanoate. Reaction R01608. No gene is listed for this step.
Step 5: 3-Oxopropanoate => Acetyl-CoA. 3-Oxopropanoate + CoA + NAD+ <=> Acetyl-CoA + CO2 + NADH + H+ (R00705, EC 1.2.1.18, 1.2.1.27). Catalysed by malonate-semialdehyde dehydrogenase (acetylating) / methylmalonate-semialdehyde dehydrogenase: ALDH6A1 (107507688). Alternatively: 3-Oxopropanoate + CoA + NADP+ <=> Acetyl-CoA + CO2 + NADPH + H+ (R00706, EC 1.2.1.18). Catalysed by malonate-semialdehyde dehydrogenase (acetylating) / methylmalonate-semialdehyde dehydrogenase: ALDH6A1.

Further reactions:
* beta-Alanine <=> 3-Oxopropanoate. beta-Alanine + 2-Oxoglutarate <=> 3-Oxopropanoate + L-Glutamate (R00908, EC 2.6.1.19). Catalysed by 4-aminobutyrate aminotransferase / (S)-3-amino-2-methylpropionate transaminase: ABAT (107515376).
* beta-Alanine <=> beta-Alanyl-L-lysine. ATP + L-Lysine + beta-Alanine <=> ADP + Orthophosphate + beta-Alanyl-L-lysine (R00910, EC 6.3.2.11). Catalysed by carnosine synthase: CARNS1 (107503705).
* beta-Alanine => beta-Alanyl-L-arginine. ATP + L-Arginine + beta-Alanine <=> ADP + Orthophosphate + beta-Alanyl-L-arginine (R00912, EC 6.3.2.11). Catalysed by carnosine synthase: CARNS1.
* beta-Alanine => Carnosine. ATP + L-Histidine + beta-Alanine <=> ADP + Orthophosphate + Carnosine (R01164, EC 6.3.2.11). Catalysed by carnosine synthase: CARNS1.
* Carnosine => beta-Alanine + L-Histidine. Carnosine + H2O <=> beta-Alanine + L-Histidine (R01166, EC 3.4.13.18, 3.4.13.20). Catalysed by beta-Ala-His dipeptidase: CNDP1 (107512645); cytosolic nonspecific dipeptidase: CNDP2 (107512646).
* beta-Alanine => beta-Alanyl-N(pi)-methyl-L-histidine. ATP + N(pi)-Methyl-L-histidine + beta-Alanine <=> ADP + Orthophosphate + beta-Alanyl-N(pi)-methyl-L-histidine (R03286, EC 6.3.2.11). Catalysed by carnosine synthase: CARNS1.
* beta-Alanyl-N(pi)-methyl-L-histidine => beta-Alanine. beta-Alanyl-N(pi)-methyl-L-histidine + H2O <=> beta-Alanine + N(pi)-Methyl-L-histidine (R03288, EC 3.4.13.20). Catalysed by beta-Ala-His dipeptidase: CNDP1.
* L-Aspartate => beta-Alanine. L-Aspartate <=> beta-Alanine + CO2 (R00489, EC 4.1.1.11, 4.1.1.15). Catalysed by glutamate decarboxylase: GAD1 (107521061), 107503334, GAD2 (107500115); sulfinoalanine decarboxylase / aspartate 1-decarboxylase: CSAD (107509844), GADL1 (107508789).
* Malonyl-CoA => Acetyl-CoA. Malonyl-CoA <=> Acetyl-CoA + CO2 (R00233, EC 4.1.1.9). Catalysed by malonyl-CoA decarboxylase: MLYCD (107521340).
* Spermine => Spermidine + 3-Aminopropanal. Spermine + Oxygen + H2O <=> Spermidine + 3-Aminopropanal + Hydrogen peroxide (R09076, EC 1.5.3.16). Catalysed by spermine oxidase: SMOX (107505338).
* 3-Aminopropanal => beta-Alanine. 3-Aminopropanal + NAD+ + H2O <=> beta-Alanine + NADH + H+ (R00904, EC 1.2.1.3, 1.2.1.5). Catalysed by aldehyde dehydrogenase (NAD+): ALDH3A2 (107511066), ALDH1B1 (107511660), ALDH2 (107513257), ALDH16A1 (107498816); aldehyde dehydrogenase (NAD(P)+): ALDH3B1 (107503495), 107503541, ALDH3A1 (107511050); aldehyde dehydrogenase family 9 member A1: ALDH9A1 (107512731); aldehyde dehydrogenase family 7 member A1: ALDH7A1 (107498603).
* 4-Aminobutyraldehyde => 4-Aminobutanoate. 4-Aminobutyraldehyde + NAD+ + H2O <=> 4-Aminobutanoate + NADH + H+ (R02549, EC 1.2.1.3). Catalysed by aldehyde dehydrogenase (NAD+): ALDH3A2, ALDH1B1, ALDH2, ALDH16A1; aldehyde dehydrogenase family 9 member A1: ALDH9A1; aldehyde dehydrogenase family 7 member A1: ALDH7A1.
* 1,3-Diaminopropane => 3-Aminopropanal. 1,3-Diaminopropane + Oxygen + H2O <=> 3-Aminopropanal + Ammonia + Hydrogen peroxide (R03139, EC 1.4.3.21). Catalysed by primary-amine oxidase: AOC3 (107513844).

Compounds on the reference map, across all species:
Acetyl-CoA; L-Aspartate; Malonyl-CoA; beta-Alanine; Propanoyl-CoA; Uracil; L-Histidine; 3-Oxopropanoate; Spermidine; 4-Aminobutanoate; Malonate; Carnosine; 5,6-Dihydrouracil; 4-Aminobutyraldehyde; Spermine; Propynoate; Pantothenate; Propenoyl-CoA; 1,3-Diaminopropane; 3-Hydroxypropanoate; N-Acetyl-beta-alanine; beta-Alanyl-N(pi)-methyl-L-histidine; beta-Alanyl-CoA; 3-Ureidopropionate; D-4'-Phosphopantothenate; Quinolinate; beta-Alanyl-L-arginine; beta-Alanyl-L-lysine; 3-Aminopropanal; 3-Hydroxypropionyl-CoA; beta-Nitropropanoate; 3-Aminopropiononitrile

The pathway described above: beta-Alanine metabolism - Rousettus aegyptiacus (Egyptian rousette)
KEGG pathway ray00410
Class: Metabolism > Metabolism of other amino acids

Modules complete in this genome:
* Pyrimidine degradation, uracil => beta-alanine, thymine => 3-aminoisobutanoate (M00046)

Related pathways:
* Fatty acid biosynthesis; Pyrimidine metabolism; Alanine, aspartate and glutamate metabolism; Arginine and proline metabolism; Propanoate metabolism; Pantothenate and CoA biosynthesis
